L-isoleucine biosynthesis in Pasteurella dagmatis ATCC 43325

Class: Amino-acid biosynthesis. Proteins placed by automatic annotation (unreviewed entries).

Sub-pathway: 2-oxobutanoate from L-threonine
Step 1 of 1: threonine ammonia-lyase (EC 4.3.1.19). Genes: ilvA (HMPREF0621_0780, C9PP56)
  L-threonine = 2-oxobutanoate + NH4(+) [RHEA:22108]

Sub-pathway: L-isoleucine from 2-oxobutanoate
Step 1 of 4: acetolactate synthase (EC 2.2.1.6). Genes: ilvB (HMPREF0621_0775, C9PP51), ilvN (HMPREF0621_1660, C9PRN6), ilvB (HMPREF0621_1661, C9PRN7)
  2 pyruvate + H(+) = (2S)-2-acetolactate + CO2 [RHEA:25249]
Step 2 of 4: ketol-acid reductoisomerase (NADP(+)) (EC 1.1.1.86); ketol-acid reductoisomerase [NAD(P)(+)] (EC 1.1.1.383). Genes: ilvC (HMPREF0621_0723, C9PNZ1)
  (2R)-2,3-dihydroxy-3-methylbutanoate + NADP(+) = (2S)-2-acetolactate + NADPH + H(+) [RHEA:22068]
  (2R,3R)-2,3-dihydroxy-3-methylpentanoate + NADP(+) = (S)-2-ethyl-2-hydroxy-3-oxobutanoate + NADPH + H(+) [RHEA:13493]
Step 3 of 4: dihydroxy-acid dehydratase (EC 4.2.1.9). Genes: ilvD (HMPREF0621_0779, C9PP55)
  (2R)-2,3-dihydroxy-3-methylbutanoate = 3-methyl-2-oxobutanoate + H2O [RHEA:24809]
  (2R,3R)-2,3-dihydroxy-3-methylpentanoate = (S)-3-methyl-2-oxopentanoate + H2O [RHEA:27694]
Step 4 of 4: branched-chain-amino-acid transaminase (EC 2.6.1.42). Genes: ilvE (HMPREF0621_1513, C9PR89)
  L-valine + 2-oxoglutarate = 3-methyl-2-oxobutanoate + L-glutamate [RHEA:24813]
  L-leucine + 2-oxoglutarate = 4-methyl-2-oxopentanoate + L-glutamate [RHEA:18321]
  L-isoleucine + 2-oxoglutarate = (S)-3-methyl-2-oxopentanoate + L-glutamate [RHEA:24801]
